ORUFI01G06380 targets
Oryza rufipogon, PlantRegMap

Method: promoter scan with the factor's binding motif, no further support

Genes with the motif in their promoter (477):
EPlORUG00000000471, EPlORUG00000000635, EPlORUG00000000728, EPlORUG00000000878, EPlORUG00000001087, EPlORUG00000001095, EPlORUG00000001774, EPlORUG00000001778, EPlORUG00000001852, EPlORUG00000002334, EPlORUG00000002420, EPlORUG00000002421, EPlORUG00000002598, EPlORUG00000002602, EPlORUG00000002739, EPlORUG00000002751, EPlORUG00000002755, EPlORUG00000002763, EPlORUG00000002819, EPlORUG00000002821, EPlORUG00000002825, EPlORUG00000002915, EPlORUG00000002980, EPlORUG00000003011, EPlORUG00000003012,
EPlORUG00000003020, EPlORUG00000003073, EPlORUG00000003096, EPlORUG00000003105, EPlORUG00000003106, EPlORUG00000003136, EPlORUG00000003142, EPlORUG00000003204, ORUFI01G02130, ORUFI01G02280, ORUFI01G02810, ORUFI01G02840, ORUFI01G03900, ORUFI01G04400, ORUFI01G05490, ORUFI01G06270, ORUFI01G07690, ORUFI01G07790, ORUFI01G09220, ORUFI01G09670, ORUFI01G10800, ORUFI01G12120, ORUFI01G12860, ORUFI01G12970, ORUFI01G13010,
ORUFI01G13360, ORUFI01G15330, ORUFI01G15830, ORUFI01G15840, ORUFI01G17660, ORUFI01G18980, ORUFI01G20040, ORUFI01G21240, ORUFI01G21250, ORUFI01G22250, ORUFI01G23120, ORUFI01G23410, ORUFI01G24590, ORUFI01G24970, ORUFI01G26020, ORUFI01G26280, ORUFI01G27570, ORUFI01G27690, ORUFI01G28410, ORUFI01G29170, ORUFI01G30720, ORUFI01G31520, ORUFI01G31660, ORUFI01G31670, ORUFI01G35060,
ORUFI01G36160, ORUFI01G36430, ORUFI01G37300, ORUFI01G37480, ORUFI01G39120, ORUFI01G39810, ORUFI01G40890, ORUFI01G40910, ORUFI01G42400, ORUFI01G43030, ORUFI01G43040, ORUFI01G43380, ORUFI01G44130, ORUFI01G46540, ORUFI01G46710, ORUFI01G47620, ORUFI01G47880, ORUFI01G49310, ORUFI02G00990, ORUFI02G01180, ORUFI02G02900, ORUFI02G03160, ORUFI02G04110, ORUFI02G05890, ORUFI02G06410,
ORUFI02G06540, ORUFI02G06870, ORUFI02G08360, ORUFI02G10230, ORUFI02G12120, ORUFI02G13070, ORUFI02G13300, ORUFI02G13590, ORUFI02G15470, ORUFI02G15630, ORUFI02G16330, ORUFI02G18580, ORUFI02G18710, ORUFI02G19740, ORUFI02G19940, ORUFI02G20790, ORUFI02G21070, ORUFI02G21370, ORUFI02G23130, ORUFI02G23690, ORUFI02G26610, ORUFI02G30510, ORUFI02G30520, ORUFI02G31020, ORUFI02G31800,
ORUFI02G31830, ORUFI02G32110, ORUFI02G32180, ORUFI02G33350, ORUFI02G33480, ORUFI02G34010, ORUFI02G34570, ORUFI02G35120, ORUFI02G35470, ORUFI02G37040, ORUFI03G00040, ORUFI03G01460, ORUFI03G01730, ORUFI03G02070, ORUFI03G02080, ORUFI03G02350, ORUFI03G02410, ORUFI03G03070, ORUFI03G04380, ORUFI03G04590, ORUFI03G06400, ORUFI03G08370, ORUFI03G08550, ORUFI03G09590, ORUFI03G09690,
ORUFI03G10220, ORUFI03G10230, ORUFI03G10860, ORUFI03G11590, ORUFI03G11910, ORUFI03G12030, ORUFI03G13460, ORUFI03G14320, ORUFI03G14480, ORUFI03G14910, ORUFI03G16580, ORUFI03G18180, ORUFI03G18450, ORUFI03G18800, ORUFI03G18810, ORUFI03G19090, ORUFI03G20000, ORUFI03G20590, ORUFI03G21460, ORUFI03G22410, ORUFI03G23230, ORUFI03G23420, ORUFI03G24150, ORUFI03G24840, ORUFI03G24940,
ORUFI03G24950, ORUFI03G24980, ORUFI03G25540, ORUFI03G25610, ORUFI03G25710, ORUFI03G28690, ORUFI03G29310, ORUFI03G29720, ORUFI03G30090, ORUFI03G30270, ORUFI03G30940, ORUFI03G31000, ORUFI03G32510, ORUFI03G32590, ORUFI03G33710, ORUFI03G35410, ORUFI03G35640, ORUFI03G36560, ORUFI03G38520, ORUFI03G39580, ORUFI03G39800, ORUFI03G39840, ORUFI03G40170, ORUFI03G41610, ORUFI03G41660,
ORUFI04G02400, ORUFI04G02550, ORUFI04G02640, ORUFI04G02680, ORUFI04G04620, ORUFI04G05100, ORUFI04G06030, ORUFI04G06320, ORUFI04G07420, ORUFI04G07520, ORUFI04G08200, ORUFI04G08780, ORUFI04G08820, ORUFI04G10890, ORUFI04G13240, ORUFI04G14440, ORUFI04G14810, ORUFI04G20950, ORUFI04G22550, ORUFI04G22900, ORUFI04G24120, ORUFI04G25090, ORUFI04G26010, ORUFI04G28520, ORUFI04G28750,
ORUFI04G29650, ORUFI04G29800, ORUFI04G30530, ORUFI04G31410, ORUFI04G32220, ORUFI04G32430, ORUFI05G00780, ORUFI05G01550, ORUFI05G02300, ORUFI05G02460, ORUFI05G02720, ORUFI05G02920, ORUFI05G03300, ORUFI05G04320, ORUFI05G04340, ORUFI05G04710, ORUFI05G06690, ORUFI05G07130, ORUFI05G09450, ORUFI05G10230, ORUFI05G10530, ORUFI05G12570, ORUFI05G12870, ORUFI05G13340, ORUFI05G13390,
ORUFI05G14020, ORUFI05G14060, ORUFI05G14470, ORUFI05G15060, ORUFI05G15330, ORUFI05G21580, ORUFI05G24480, ORUFI05G26080, ORUFI05G26300, ORUFI05G28060, ORUFI05G28070, ORUFI05G28870, ORUFI05G29290, ORUFI06G01120, ORUFI06G01820, ORUFI06G02810, ORUFI06G03070, ORUFI06G03080, ORUFI06G03130, ORUFI06G06510, ORUFI06G07790, ORUFI06G07840, ORUFI06G08020, ORUFI06G08310, ORUFI06G09540,
ORUFI06G09790, ORUFI06G10260, ORUFI06G11020, ORUFI06G11500, ORUFI06G11590, ORUFI06G11890, ORUFI06G12440, ORUFI06G12530, ORUFI06G13340, ORUFI06G13450, ORUFI06G14490, ORUFI06G15350, ORUFI06G15520, ORUFI06G15740, ORUFI06G17930, ORUFI06G18520, ORUFI06G19860, ORUFI06G20240, ORUFI06G21240, ORUFI06G23870, ORUFI06G24040, ORUFI06G26850, ORUFI06G27080, ORUFI06G28680, ORUFI06G28850,
ORUFI06G30100, ORUFI07G02230, ORUFI07G02880, ORUFI07G03320, ORUFI07G03330, ORUFI07G03610, ORUFI07G04610, ORUFI07G04910, ORUFI07G04980, ORUFI07G05580, ORUFI07G05770, ORUFI07G05980, ORUFI07G06030, ORUFI07G07150, ORUFI07G07490, ORUFI07G07910, ORUFI07G10180, ORUFI07G10220, ORUFI07G10730, ORUFI07G11630, ORUFI07G13630, ORUFI07G13660, ORUFI07G14260, ORUFI07G16390, ORUFI07G16450,
ORUFI07G17550, ORUFI07G18830, ORUFI07G22460, ORUFI07G22700, ORUFI07G23450, ORUFI07G24660, ORUFI07G24870, ORUFI07G26880, ORUFI07G27750, ORUFI08G00380, ORUFI08G00870, ORUFI08G01380, ORUFI08G01420, ORUFI08G04000, ORUFI08G04690, ORUFI08G04720, ORUFI08G05280, ORUFI08G05580, ORUFI08G05630, ORUFI08G06190, ORUFI08G06220, ORUFI08G06680, ORUFI08G08970, ORUFI08G11230, ORUFI08G11270,
ORUFI08G11280, ORUFI08G11300, ORUFI08G12950, ORUFI08G13170, ORUFI08G13360, ORUFI08G14400, ORUFI08G14410, ORUFI08G19150, ORUFI08G19720, ORUFI08G19950, ORUFI08G20440, ORUFI08G21330, ORUFI08G21340, ORUFI08G22480, ORUFI08G23230, ORUFI08G23280, ORUFI08G23290, ORUFI08G23600, ORUFI08G24430, ORUFI08G25960, ORUFI09G00590, ORUFI09G03570, ORUFI09G04940, ORUFI09G05040, ORUFI09G05300,
ORUFI09G07450, ORUFI09G07520, ORUFI09G08230, ORUFI09G08940, ORUFI09G11390, ORUFI09G11790, ORUFI09G11870, ORUFI09G12360, ORUFI09G15370, ORUFI09G16060, ORUFI09G16970, ORUFI09G17700, ORUFI09G17910, ORUFI09G18460, ORUFI09G19020, ORUFI09G19740, ORUFI09G19960, ORUFI09G20010, ORUFI09G20400, ORUFI09G20570, ORUFI09G21120, ORUFI10G00110, ORUFI10G00860, ORUFI10G00880, ORUFI10G01660,
ORUFI10G01850, ORUFI10G02940, ORUFI10G03810, ORUFI10G07190, ORUFI10G08330, ORUFI10G09170, ORUFI10G09880, ORUFI10G10890, ORUFI10G10960, ORUFI10G11690, ORUFI10G13130, ORUFI10G14590, ORUFI10G14620, ORUFI10G14770, ORUFI10G15050, ORUFI10G15390, ORUFI10G15440, ORUFI10G15860, ORUFI10G16800, ORUFI10G16830, ORUFI11G00440, ORUFI11G00450, ORUFI11G01450, ORUFI11G01780, ORUFI11G02830,
ORUFI11G03550, ORUFI11G04480, ORUFI11G05290, ORUFI11G05600, ORUFI11G05610, ORUFI11G05620, ORUFI11G05990, ORUFI11G06420, ORUFI11G06760, ORUFI11G07680, ORUFI11G07860, ORUFI11G08820, ORUFI11G08950, ORUFI11G11240, ORUFI11G13600, ORUFI11G15670, ORUFI11G15820, ORUFI11G15880, ORUFI11G16280, ORUFI11G16690, ORUFI11G17350, ORUFI11G20720, ORUFI11G21130, ORUFI11G21290, ORUFI11G23330,
ORUFI11G23340, ORUFI11G24070, ORUFI11G24410, ORUFI11G25240, ORUFI12G02680, ORUFI12G02800, ORUFI12G03030, ORUFI12G03430, ORUFI12G04130, ORUFI12G04220, ORUFI12G05270, ORUFI12G06320, ORUFI12G06760, ORUFI12G06870, ORUFI12G07440, ORUFI12G09720, ORUFI12G12910, ORUFI12G14610, ORUFI12G16140, ORUFI12G16180, ORUFI12G16590, ORUFI12G19360, ORUFI12G19600, ORUFI12G19640, ORUFI12G19930,
ORUFI12G21720, ORUFI12G21890
